Pathway: beta-Alanine metabolism - Coturnix japonica (Japanese quail)
KEGG pathway cjo00410
Organism: Coturnix japonica (Japanese quail) (Eukaryotes > Animals > Birds > Galliformes)
The steps and any description are KEGG's general ones. This genome's genes are matched to them by orthology.
Class: Metabolism > Metabolism of other amino acids

## Pyrimidine degradation, uracil => beta-alanine, thymine => 3-aminoisobutanoate (module M00046, complete in this genome)
1. Uracil <=> 5,6-Dihydrouracil. 5,6-Dihydrouracil + NADP+ <=> Uracil + NADPH + H+ (R00978, EC 1.3.1.2). Catalysed by dihydropyrimidine dehydrogenase (NADP+): DPYD (107317539).
2. 5,6-Dihydrouracil <=> 3-Ureidopropionate. 5,6-Dihydrouracil + H2O <=> 3-Ureidopropionate (R02269, EC 3.5.2.2). Catalysed by dihydropyrimidinase: DPYS (107310416).
3. 3-Ureidopropionate <=> beta-Alanine. 3-Ureidopropionate + H2O <=> beta-Alanine + CO2 + Ammonia (R00905, EC 3.5.1.6). Catalysed by beta-ureidopropionase: UPB1 (107321424).
4. New starting compound: Thymine => (R)-5,6-Dihydrothymine. (R)-5,6-Dihydrothymine + NADP+ <=> Thymine + NADPH + H+ (R01415, EC 1.3.1.2). Catalysed by dihydropyrimidine dehydrogenase (NADP+): DPYD.
5. (R)-5,6-Dihydrothymine => (R)-3-Ureidoisobutyrate. (R)-5,6-Dihydrothymine + H2O <=> (R)-3-Ureidoisobutyrate (R03055, EC 3.5.2.2). Catalysed by dihydropyrimidinase: DPYS.
6. (R)-3-Ureidoisobutyrate => (R)-3-Amino-2-methylpropanoate. (R)-3-Ureidoisobutyrate + H2O <=> (R)-3-Amino-2-methylpropanoate + CO2 + Ammonia (R04666, EC 3.5.1.6). Catalysed by beta-ureidopropionase: UPB1.

## Malonate semialdehyde pathway, propanoyl-CoA => acetyl-CoA (module M00013, partly present)
1. Propanoyl-CoA <=> Propenoyl-CoA. Electron-transferring flavoprotein + Propanoyl-CoA <=> Reduced electron-transferring flavoprotein + Propenoyl-CoA (R04432, EC 1.3.8.1). Catalysed by butyryl-CoA dehydrogenase: ACADS (107321246). Alternatively: Propanoyl-CoA + Oxygen <=> Propenoyl-CoA + Hydrogen peroxide (R12356, EC 1.3.3.6). Catalysed by acyl-CoA oxidase: ACOX3 (107313952), ACOX1 (107322018).
2. Propenoyl-CoA <=> 3-Hydroxypropionyl-CoA. 3-Hydroxypropionyl-CoA <=> Propenoyl-CoA + H2O (R03045, EC 4.2.1.17). Catalysed by enoyl-CoA hydratase: ECHS1 (107315631); enoyl-CoA hydratase / 3-hydroxyacyl-CoA dehydrogenase / 3,2-trans-enoyl-CoA isomerase: EHHADH (107317934); enoyl-CoA hydratase / long-chain 3-hydroxyacyl-CoA dehydrogenase: HADHA (107312378).
3. 3-Hydroxypropionyl-CoA <=> 3-Hydroxypropanoate. 3-Hydroxypropanoate + CoA <=> 3-Hydroxypropionyl-CoA + H2O (R03158, EC 3.1.2.4). Catalysed by 3-hydroxyisobutyryl-CoA hydrolase: HIBCH (107316427).
4. 3-Hydroxypropanoate <=> 3-Oxopropanoate. Reaction R01608. No gene is listed for this step.
5. 3-Oxopropanoate => Acetyl-CoA. 3-Oxopropanoate + CoA + NAD+ <=> Acetyl-CoA + CO2 + NADH + H+ (R00705, EC 1.2.1.18, 1.2.1.27). Catalysed by malonate-semialdehyde dehydrogenase (acetylating) / methylmalonate-semialdehyde dehydrogenase: ALDH6A1 (107315083). Alternatively: 3-Oxopropanoate + CoA + NADP+ <=> Acetyl-CoA + CO2 + NADPH + H+ (R00706, EC 1.2.1.18). Catalysed by malonate-semialdehyde dehydrogenase (acetylating) / methylmalonate-semialdehyde dehydrogenase: ALDH6A1.

## Further reactions
- beta-Alanine <=> 3-Oxopropanoate. beta-Alanine + 2-Oxoglutarate <=> 3-Oxopropanoate + L-Glutamate (R00908, EC 2.6.1.19). Catalysed by 4-aminobutyrate aminotransferase / (S)-3-amino-2-methylpropionate transaminase: ABAT (107320833).
- beta-Alanine <=> beta-Alanyl-L-lysine. ATP + L-Lysine + beta-Alanine <=> ADP + Orthophosphate + beta-Alanyl-L-lysine (R00910, EC 6.3.2.11). Catalysed by carnosine synthase: CARNS1 (107314238).
- beta-Alanine => beta-Alanyl-L-arginine. ATP + L-Arginine + beta-Alanine <=> ADP + Orthophosphate + beta-Alanyl-L-arginine (R00912, EC 6.3.2.11). Catalysed by carnosine synthase: CARNS1.
- beta-Alanine => Carnosine. ATP + L-Histidine + beta-Alanine <=> ADP + Orthophosphate + Carnosine (R01164, EC 6.3.2.11). Catalysed by carnosine synthase: CARNS1.
- Carnosine => beta-Alanine + L-Histidine. Carnosine + H2O <=> beta-Alanine + L-Histidine (R01166, EC 3.4.13.18, 3.4.13.20). Catalysed by beta-Ala-His dipeptidase: CNDP1 (107309982); cytosolic nonspecific dipeptidase: CNDP2 (107309961).
- beta-Alanine => beta-Alanyl-N(pi)-methyl-L-histidine. ATP + N(pi)-Methyl-L-histidine + beta-Alanine <=> ADP + Orthophosphate + beta-Alanyl-N(pi)-methyl-L-histidine (R03286, EC 6.3.2.11). Catalysed by carnosine synthase: CARNS1.
- beta-Alanyl-N(pi)-methyl-L-histidine => beta-Alanine. beta-Alanyl-N(pi)-methyl-L-histidine + H2O <=> beta-Alanine + N(pi)-Methyl-L-histidine (R03288, EC 3.4.13.20). Catalysed by beta-Ala-His dipeptidase: CNDP1.
- L-Aspartate => beta-Alanine. L-Aspartate <=> beta-Alanine + CO2 (R00489, EC 4.1.1.11, 4.1.1.15). Catalysed by glutamate decarboxylase: GAD2 (107308980), GAD1 (107316717); sulfinoalanine decarboxylase / aspartate 1-decarboxylase: GADL1 (107309316), CSAD (107306953).
- Malonyl-CoA => Acetyl-CoA. Malonyl-CoA <=> Acetyl-CoA + CO2 (R00233, EC 4.1.1.9). Catalysed by malonyl-CoA decarboxylase: MLYCD (107319404).
- Spermine => Spermidine + 3-Aminopropanal. Spermine + Oxygen + H2O <=> Spermidine + 3-Aminopropanal + Hydrogen peroxide (R09076, EC 1.5.3.16). Catalysed by spermine oxidase: SMOX (107314119).
- 3-Aminopropanal => beta-Alanine. 3-Aminopropanal + NAD+ + H2O <=> beta-Alanine + NADH + H+ (R00904, EC 1.2.1.3, 1.2.1.5). Catalysed by aldehyde dehydrogenase (NAD+): ALDH2 (107321157), ALDH3A2 (107322396); aldehyde dehydrogenase (NAD(P)+): 107314145, 116652398; aldehyde dehydrogenase family 9 member A1: ALDH9A1 (107317241); aldehyde dehydrogenase family 7 member A1: ALDH7A1 (107306701).
- 4-Aminobutyraldehyde => 4-Aminobutanoate. 4-Aminobutyraldehyde + NAD+ + H2O <=> 4-Aminobutanoate + NADH + H+ (R02549, EC 1.2.1.3). Catalysed by aldehyde dehydrogenase (NAD+): ALDH2, ALDH3A2; aldehyde dehydrogenase family 9 member A1: ALDH9A1; aldehyde dehydrogenase family 7 member A1: ALDH7A1.
- 1,3-Diaminopropane => 3-Aminopropanal. 1,3-Diaminopropane + Oxygen + H2O <=> 3-Aminopropanal + Ammonia + Hydrogen peroxide (R03139, EC 1.4.3.21). Catalysed by primary-amine oxidase: 107325298, AOC2 (107325299).

## Modules complete in this genome
- Pyrimidine degradation, uracil => beta-alanine, thymine => 3-aminoisobutanoate (M00046)
